Pathway: Folate biosynthesis - Verticillium dahliae
KEGG pathway vda00790
Organism: Verticillium dahliae (Eukaryotes > Fungi > Ascomycetes > Sordariomycetes)
Projected from a reference pathway through KEGG orthologs, so not all of it need apply to this organism.
Class: Metabolism > Metabolism of cofactors and vitamins

[Tetrahydrofolate biosynthesis, GTP => THF (module M00126, partly present)]
(1) GTP => Formamidopyrimidine nucleoside triphosphate. GTP + H2O <=> Formamidopyrimidine nucleoside triphosphate (R00428, EC 3.5.4.16). Catalysed by GTP cyclohydrolase IA: VDAG_05019.
(2) Formamidopyrimidine nucleoside triphosphate => 2,5-Diaminopyrimidine nucleoside triphosphate. Formamidopyrimidine nucleoside triphosphate + H2O <=> 2,5-Diaminopyrimidine nucleoside triphosphate + Formate (R05046, EC 3.5.4.16). Catalysed by GTP cyclohydrolase IA: VDAG_05019.
(3) 2,5-Diaminopyrimidine nucleoside triphosphate <=> 2,5-Diamino-6-(5'-triphosphoryl-3',4'-trihydroxy-2'-oxopentyl)-amino-4-oxopyrimidine (R05048, EC 3.5.4.16). Catalysed by GTP cyclohydrolase IA: VDAG_05019.
(4) 2,5-Diamino-6-(5'-triphosphoryl-3',4'-trihydroxy-2'-oxopentyl)-amino-4-oxopyrimidine => 7,8-Dihydroneopterin 3'-triphosphate. 7,8-Dihydroneopterin 3'-triphosphate + H2O <=> 2,5-Diamino-6-(5'-triphosphoryl-3',4'-trihydroxy-2'-oxopentyl)-amino-4-oxopyrimidine (R04639, EC 3.5.4.16). Catalysed by GTP cyclohydrolase IA: VDAG_05019.
(5) 7,8-Dihydroneopterin 3'-triphosphate => Dihydroneopterin phosphate. Reaction R04638. No gene is listed for this step.
(6) Dihydroneopterin phosphate => 7,8-Dihydroneopterin. Reaction R04621. No gene is listed for this step.
Alternative to steps 5-6: 7,8-Dihydroneopterin 3'-triphosphate => 7,8-Dihydroneopterin. 7,8-Dihydroneopterin 3'-triphosphate + 3 H2O <=> 7,8-Dihydroneopterin + 3 Orthophosphate (R04620, EC 3.1.3.1). Catalysed by alkaline phosphatase: VDAG_00831, VDAG_03388, VDAG_05667; alkaline phosphatase D: VDAG_08366.
(7) 7,8-Dihydroneopterin => 6-(Hydroxymethyl)-7,8-dihydropterin. Reaction R03504. No gene is listed for this step.
(8) 6-(Hydroxymethyl)-7,8-dihydropterin => 6-Hydroxymethyl-7,8-dihydropterin diphosphate. ATP + 6-(Hydroxymethyl)-7,8-dihydropterin <=> AMP + 6-Hydroxymethyl-7,8-dihydropterin diphosphate (R03503, EC 2.7.6.3). Catalysed by 2-amino-4-hydroxy-6-hydroxymethyldihydropteridine diphosphokinase / dihydropteroate synthase: VDAG_00591.
(9) From the product of step 7: 6-(Hydroxymethyl)-7,8-dihydropterin => Dihydropteroate. 6-(Hydroxymethyl)-7,8-dihydropterin + 4-Aminobenzoate <=> Dihydropteroate + H2O (R03066, EC 2.5.1.15). Catalysed by 2-amino-4-hydroxy-6-hydroxymethyldihydropteridine diphosphokinase / dihydropteroate synthase: VDAG_00591.
(10) From the product of step 8: 6-Hydroxymethyl-7,8-dihydropterin diphosphate => Dihydropteroate. 6-Hydroxymethyl-7,8-dihydropterin diphosphate + 4-Aminobenzoate <=> Diphosphate + Dihydropteroate (R03067, EC 2.5.1.15). Catalysed by 2-amino-4-hydroxy-6-hydroxymethyldihydropteridine diphosphokinase / dihydropteroate synthase: VDAG_00591.
(11) Dihydropteroate => Dihydrofolate. ATP + Dihydropteroate + L-Glutamate <=> ADP + Orthophosphate + Dihydrofolate (R02237, EC 6.3.2.12, 6.3.2.17). Catalysed by folylpolyglutamate synthase: VDAG_06886, VDAG_06887; dihydrofolate synthase: VDAG_00241.
(12) Dihydrofolate <=> Tetrahydrofolate. Tetrahydrofolate + NAD+ <=> Dihydrofolate + NADH + H+ (R00936, EC 1.5.1.3). Catalysed by dihydrofolate reductase: VDAG_06417. Alternatively: Tetrahydrofolate + NADP+ <=> Dihydrofolate + NADPH + H+ (R00939, EC 1.5.1.3). Catalysed by dihydrofolate reductase: VDAG_06417.

[Molybdenum cofactor biosynthesis, GTP => molybdenum cofactor (module M00880, partly present)]
(1) GTP => (8S)-3',8-Cyclo-7,8-dihydroguanosine 5'-triphosphate. Reaction R09394. No gene is listed for this step.
(2) (8S)-3',8-Cyclo-7,8-dihydroguanosine 5'-triphosphate => Precursor Z. Reaction R11372. No gene is listed for this step.
(3) Precursor Z => Molybdopterin. Precursor Z + 2 Thiocarboxy-[sulfur-carrier protein] <=> Molybdopterin + 2 Sulfur-carrier protein (R09395, EC 2.8.1.12). Catalysed by molybdopterin synthase catalytic subunit: VDAG_01727.
(4) Molybdopterin => Adenylated molybdopterin. ATP + Molybdopterin <=> Diphosphate + Adenylated molybdopterin (R09726, EC 2.7.7.75). Catalysed by gephyrin: VDAG_00387.
(5) Adenylated molybdopterin => Molybdoenzyme molybdenum cofactor. Adenylated molybdopterin + Molybdate <=> Molybdoenzyme molybdenum cofactor + AMP + H2O (R09735, EC 2.10.1.1). Catalysed by molybdopterin molybdotransferase: VDAG_08059; gephyrin: VDAG_00387.

[Further reactions]
GTP => 2,5-Diamino-6-(5-phospho-D-ribosylamino)pyrimidin-4(3H)-one. GTP + 4 H2O <=> Formate + 2,5-Diamino-6-(5-phospho-D-ribosylamino)pyrimidin-4(3H)-one + 2 Orthophosphate (R00425, EC 3.5.4.25). Catalysed by GTP cyclohydrolase II: VDAG_02613.
Dihydrofolate <=> Folate. Dihydrofolate + NAD+ <=> Folate + NADH + H+ (R02235, EC 1.5.1.3). Catalysed by dihydrofolate reductase: VDAG_06417.
Folate => Tetrahydrofolate. Tetrahydrofolate + 2 NAD+ <=> Folate + 2 NADH + 2 H+ (R00937, EC 1.5.1.3). Catalysed by dihydrofolate reductase: VDAG_06417.
Tetrahydrofolate <=> THF-L-glutamate. ATP + Tetrahydrofolate + L-Glutamate <=> ADP + Orthophosphate + THF-L-glutamate (R00942, EC 6.3.2.17). Catalysed by folylpolyglutamate synthase: VDAG_06886, VDAG_06887.
Folate => Tetrahydrofolate. Tetrahydrofolate + 2 NADP+ <=> Folate + 2 NADPH + 2 H+ (R00940, EC 1.5.1.3). Catalysed by dihydrofolate reductase: VDAG_06417.
Dihydrofolate <=> Folate. Dihydrofolate + NADP+ <=> Folate + NADPH + H+ (R02236, EC 1.5.1.3). Catalysed by dihydrofolate reductase: VDAG_06417.
6-Pyruvoyltetrahydropterin => 6-Lactoyl-5,6,7,8-tetrahydropterin. 6-Lactoyl-5,6,7,8-tetrahydropterin + NADP+ <=> 6-Pyruvoyltetrahydropterin + NADPH + H+ (R04285, EC 1.1.1.184). Catalysed by carbonyl reductase 1: VDAG_03647.
4a-Hydroxytetrahydrobiopterin => Dihydrobiopterin. 4a-Hydroxytetrahydrobiopterin <=> Dihydrobiopterin + H2O (R04734, EC 4.2.1.96). Catalysed by 4a-hydroxytetrahydrobiopterin dehydratase: VDAG_08932.
7,8-Dihydrobiopterin => Tetrahydrobiopterin. Tetrahydrobiopterin + NADP+ <=> 7,8-Dihydrobiopterin + NADPH + H+ (R11765, EC 1.5.1.3). Catalysed by dihydrofolate reductase: VDAG_06417.
Sepiapterin => 7,8-Dihydrobiopterin. 7,8-Dihydrobiopterin + NADP+ <=> Sepiapterin + NADPH + H+ (R02975, EC 1.1.1.184). Catalysed by carbonyl reductase 1: VDAG_03647.
Molybdoenzyme molybdenum cofactor => Thio-molybdenum cofactor. Molybdoenzyme molybdenum cofactor + L-Cysteine + Reduced acceptor + H+ <=> Thio-molybdenum cofactor + L-Alanine + H2O + Acceptor (R11583, EC 2.8.1.9). Catalysed by molybdenum cofactor sulfurtransferase: VDAG_04397.
Chorismate => 4-Amino-4-deoxychorismate. Chorismate + L-Glutamine <=> 4-Amino-4-deoxychorismate + L-Glutamate (R01716, EC 2.6.1.85). Catalysed by para-aminobenzoate synthetase: VDAG_08393.
4-Amino-4-deoxychorismate => 4-Aminobenzoate. 4-Amino-4-deoxychorismate <=> 4-Aminobenzoate + Pyruvate (R05553, EC 4.1.3.38). Catalysed by 4-amino-4-deoxychorismate lyase: VDAG_00280, VDAG_02589.
THF-polyglutamate <=> THF-polyglutamate. ATP + THF-polyglutamate(n) + L-Glutamate <=> ADP + Orthophosphate + THF-polyglutamate(n+1) (R04241, EC 6.3.2.17). Catalysed by folylpolyglutamate synthase: VDAG_06886, VDAG_06887.

[Other genes on the map]
[EC:3.1.3.1]
VDAG_05776: molybdenum cofactor biosynthesis protein 1
